Organism: Polaribacter butkevichii. Proteins placed by automatic annotation (unreviewed entries).

Sub-pathway: UMP from uridine
Step 1 of 1: uridine/cytidine kinase (EC 2.7.1.48). Genes: BTO14_02080 (A0A2P6CB22)
  cytidine + ATP = CMP + ADP + H(+) [RHEA:24674]
  uridine + ATP = UMP + ADP + H(+) [RHEA:16825]

Pathway: UMP biosynthesis via salvage pathway (pyrimidine metabolism) in Polaribacter butkevichii.
